Inositol phosphate metabolism - Hydrogenophaga sp. SNF1
KEGG pathway hydr00562
Organism: Hydrogenophaga sp. SNF1 (Prokaryotes > Bacteria > Betaproteobacteria > Hydrogenophaga)
Projected from a reference pathway through KEGG orthologs, so not all of it need apply to this organism.
Class: Metabolism > Carbohydrate metabolism

Reactions:
* 1D-myo-Inositol 3-phosphate => myo-Inositol. 1D-myo-Inositol 3-phosphate + H2O <=> myo-Inositol + Orthophosphate (R01187, EC 3.1.3.25). Catalysed by myo-inositol-1(or 4)-monophosphatase: SOM08_15600.
* Inositol 1-phosphate => myo-Inositol. Inositol 1-phosphate + H2O <=> myo-Inositol + Orthophosphate (R01185, EC 3.1.3.25). Catalysed by myo-inositol-1(or 4)-monophosphatase: SOM08_15600.
* 3-Oxopropanoate => Acetyl-CoA. 3-Oxopropanoate + CoA + NAD+ <=> Acetyl-CoA + CO2 + NADH + H+ (R00705, EC 1.2.1.18, 1.2.1.27). Catalysed by malonate-semialdehyde dehydrogenase (acetylating) / methylmalonate-semialdehyde dehydrogenase: SOM08_01075.
* 3-Oxopropanoate => Acetyl-CoA. 3-Oxopropanoate + CoA + NADP+ <=> Acetyl-CoA + CO2 + NADPH + H+ (R00706, EC 1.2.1.18). Catalysed by malonate-semialdehyde dehydrogenase (acetylating) / methylmalonate-semialdehyde dehydrogenase: SOM08_01075.
* Glycerone phosphate => D-Glyceraldehyde 3-phosphate. D-Glyceraldehyde 3-phosphate <=> Glycerone phosphate (R01015, EC 5.3.1.1). Catalysed by triosephosphate isomerase (TIM): tpiA (SOM08_15475).
* myo-Inositol 4-phosphate => myo-Inositol. myo-Inositol 4-phosphate + H2O <=> myo-Inositol + Orthophosphate (R01186, EC 3.1.3.25). Catalysed by myo-inositol-1(or 4)-monophosphatase: SOM08_15600.

Compounds on the reference map, across all species:
Acetyl-CoA; D-Glucose 6-phosphate; Glycerone phosphate; D-Glyceraldehyde 3-phosphate; myo-Inositol; D-Glucuronate; 3-Oxopropanoate; D-Tagaturonate; 1,2-Diacyl-sn-glycerol; 2,4,6/3,5-Pentahydroxycyclohexanone; Inositol 1-phosphate; 1-Phosphatidyl-D-myo-inositol; Phytic acid; 1D-myo-Inositol 1,4-bisphosphate; 1D-myo-Inositol 1,3,4-trisphosphate; D-myo-Inositol 1,4,5-trisphosphate; 1D-myo-Inositol 1,3,4,5-tetrakisphosphate; 1-Phosphatidyl-1D-myo-inositol 4-phosphate; 1D-myo-Inositol 1,3,4,5,6-pentakisphosphate; myo-Inositol 4-phosphate; D-Bornesitol; L-Bornesitol; 1D-myo-Inositol 3-phosphate; D-myo-Inositol 1,3-bisphosphate; D-myo-Inositol 3,4-bisphosphate; 3D-3,5/4-Trihydroxycyclohexane-1,2-dione; 1D-myo-Inositol 1,3,4,6-tetrakisphosphate; 1D-myo-Inositol 3,4,5,6-tetrakisphosphate; 1-Phosphatidyl-1D-myo-inositol 3-phosphate; D-myo-Inositol 1,2,4,5,6-pentakisphosphate; Inositol 1,2,3,5,6-pentakisphosphate; 1-Phosphatidyl-D-myo-inositol 4,5-bisphosphate; Phosphatidylinositol-3,4,5-trisphosphate; scyllo-Inositol; 2-Deoxy-5-keto-D-gluconic acid; 2-Deoxy-5-keto-D-gluconic acid 6-phosphate; 1-Diphosinositol pentakisphosphate; 5-PP-InsP5; 1-Phosphatidyl-1D-myo-inositol 3,4-bisphosphate; 1D-myo-Inositol 1,4,5,6-tetrakisphosphate; 1-Phosphatidyl-1D-myo-inositol 3,5-bisphosphate; 1-Phosphatidyl-1D-myo-inositol 5-phosphate; 5-Deoxy-D-glucuronate; CDP-1L-myo-inositol; Bis(1L-myo-inositol)-3,1'-phosphate 1-phosphate; 1D-chiro-Inositol; 1-Keto-D-chiro-inositol; 1D-myo-Inositol 1,5-bis(diphosphate) 2,3,4,6-tetrakisphosphate; 3-Dehydro-scyllo-inosose; 5-Dehydro-L-gluconate

Related pathways:
* Glycolysis / Gluconeogenesis; Citrate cycle (TCA cycle); Pentose and glucuronate interconversions; Glycerophospholipid metabolism
